A KEGG organism pathway
Organism: Anaerostipes rhamnosivorans (Prokaryotes > Bacteria > Clostridia > Anaerostipes)
Projected from a reference pathway through KEGG orthologs, so not all of it need apply to this organism.

[Reactions]
- Carbamoyl phosphate => Carbamate. ATP + Carbamate <=> ADP + Carbamoyl phosphate (R01395, EC 2.7.2.2). Catalysed by carbamate kinase: AR1Y2_2481.
- Ammonia => L-Glutamine. ATP + L-Glutamate + Ammonia <=> ADP + Orthophosphate + L-Glutamine (R00253, EC 6.3.1.2). Catalysed by glutamine synthetase: AR1Y2_1180, AR1Y2_2642.
- L-Glutamate <=> Ammonia. L-Glutamate + NADP+ + H2O <=> 2-Oxoglutarate + Ammonia + NADPH + H+ (R00248, EC 1.4.1.13, 1.4.1.4). Catalysed by glutamate dehydrogenase (NADP+): AR1Y2_3351; glutamate synthase (NADPH) large chain: AR1Y2_1415; glutamate synthase (NADPH) small chain: AR1Y2_1416, AR1Y2_2566.
- L-Glutamine => L-Glutamate. 2 L-Glutamate + NADP+ <=> L-Glutamine + 2-Oxoglutarate + NADPH + H+ (R00114, EC 1.4.1.13). Catalysed by glutamate synthase (NADPH) large chain: AR1Y2_1415; glutamate synthase (NADPH) small chain: AR1Y2_1416, AR1Y2_2566.
- CO2 => HCO3-. HCO3- + H+ <=> CO2 + H2O (R10092, EC 4.2.1.1). Catalysed by carbonic anhydrase: AR1Y2_0878.
- Hydroxylamine => Ammonia. Ammonia + NAD+ + H2O <=> Hydroxylamine + NADH + H+ (R00143, EC 1.7.99.1). Catalysed by hydroxylamine reductase: AR1Y2_1121.
- 2-Nitropropane => Nitrite. Ethylnitronate + Oxygen + Reduced FMN <=> Acetaldehyde + Nitrite + FMN + H2O (R00025, EC 1.13.12.16). Catalysed by nitronate monooxygenase: AR1Y2_3237.

The pathway described above: Nitrogen metabolism - Anaerostipes rhamnosivorans
KEGG pathway arf00910
Class: Metabolism > Energy metabolism
